phylloquinol biosynthesis

Organism: Elaeis guineensis
Source: OilpalmCyc enzyme list, placed on PMN pathways by enzyme name (computationally predicted pathway/genome database)

Reaction steps:
1. 1,4-dihydroxy-2-naphthoate + an oxidized electron carrier => 2-carboxy-1,4-naphthoquinone + a reduced two electron carrier (RXN-17066)
   no enzyme is linked to this step in the database
2. 2-carboxy-1,4-naphthoquinone + phytyl diphosphate + H+ => demethylphylloquinone + diphosphate + CO2 (EC 2.5.1.130; RXN-7568)
   enzyme: 1,4-dihydroxy-2-naphthoate phytyltransferase, encoded by p5.00_sc00606_p0004
3. demethylphylloquinone + NADPH + H+ => demethylphylloquinol + NADP+ (EC 1.6.5.12; RXN-17007)
   enzyme: demethylphylloquinone dehydrogenase, encoded by p5.00_sc00181_p0018, p5.00_sc00020_p0088, p5.00_sc00520_p0009
4. S-adenosyl-L-methionine + demethylphylloquinol => phylloquinol + S-adenosyl-L-homocysteine + H+ (EC 2.1.1.329; RXN-7569)
   enzyme: demethylphylloquinol methyltransferase, encoded by p5.00_sc03632_p0001, p5.00_sc00056_p0020, p5.00_sc00154_p0060, p5.00_sc00815_p0002

Genes (8): p5.00_sc00606_p0004, p5.00_sc00181_p0018, p5.00_sc00020_p0088, p5.00_sc00520_p0009, p5.00_sc03632_p0001, p5.00_sc00056_p0020, p5.00_sc00154_p0060, p5.00_sc00815_p0002

Identifier: PWY-5027
Synonyms: vitamin K1 biosynthesis; phylloquinone biosynthesis
Pathway class: Phylloquinol Biosynthesis; Vitamin Biosynthesis
Part of: superpathway of phylloquinol biosynthesis
Linked pathways: 1,4-dihydroxy-2-naphthoate -> 1,4-dihydroxy-2-naphthoate biosynthesis II (plants); chorismate -> chorismate biosynthesis I
Evidence in the reference record: computational

Summary (from the reference record of this pathway):
General background: Phylloquinone (vitamin K1, 2-methyl-3-phytyl-1,4-naphthoquinone) acts as the electron transfer cofactor A1 of photosystem I (PS I) in higher plants and cyanobacteria. In microbial organisms a very similar compound menaquinone (menaquinol-8 biosynthesis) plays an essential role in several anaerobic electron transport systems [PMID 8626063]. The chemical structure of menaquinone (vitamin K2) exhibits a partly unsaturated predominantly C-40 side chain whereas phylloquinone consists of a mostly saturated, C-20 phytyl side chain [PMID 15686525]. The biosynthesis of phylloquinone was studied in detail in the cyanobacteria Synechocystis sp. PCC 6803 and the genes encoding enzymes of this pathway were identified by comparison with genes encoding enzymes of the menaquinone biosynthetic pathway in Escherichia coli [PMID 8626063]. With the isolation and functional confirmation of the homolog genes in Synechocystis encoding for phytyl transferase, 1,4-dihydroxy-2-naphthoate synthase [PMID 10722690], 2-phytyl-1,4-naphthoquinone methyltransferase [PMID 11772039], SHCHC synthase and o-succinylbenzoic acid-CoA synthase most of the enzymatic steps of the phylloquinone bisoynthesis have been determined and proven to be highly identical with those in the menaquinone biosynthesis. The biosynthesis of certain components of the multienzyme complex PS I of cyanobacteria and plants such as phylloquinone have been found to follow analogous routes including corresponding enzymatic activities which reflects the function and phylogenetic origin of PS I in photosynthetic species. About the pathway: The enzymatic steps involved in the biosynthesis of phylloquinone in cyanobacteria and plants are almost identical to the biosynthetic route leading to the microbial complement menaquinone. However, it has been demonstrated in cell suspensions of Galium mollugo that the formation of the key intermediate 1,4-dihydroxy-2-naphtoate (DHNA) preferably occurs via 4-(2'-carboxyphenyl)-4-oxobutyryl CoA. The o-succinylbenzoate CoA ligase catalyzes the attachment of the CoA to the C1 of the side chain of o-succinylbenzoate (OSB), creating the "aliphatic" variant of o-succinylbenzoate-CoA instead of forming the "aromatic" isomer where the CoA ester is attached to the aromatic carboxyl group. The following reaction, the prenylation of DHNA is the discernible step between phylloquinone and menaquinone biosynthesis. The DHNA phytyltransferase catalyzes the attachment of a C-20 phytyl side chain leading to demethylphylloquinone [PMID 15686525], whereas the microbial DHNA octaprenyltransferase attaches a C-40 side chain forming demethylmenaquinone-8. It has been found that phylloquinone is not absolutely required for efficient electron transfer in PS I [PMID 10722690]. In Synechocystis sp. PCC 6803 benzoquinones such as plastoquinone-9, usually acting as secondary electron acceptor in PS II [PMID 11470786] [PMID 15681848] can efficiently replace phylloquinone in the A1-site of PS I as a one-electron cofactor. However, as shown in an Arabidopsis mutant the deficiency of phylloquinone causes distortions in the thylakoid structure of chloroplasts, may abolish PS I and affects the functionality of PS II [PMID 15686525].
